EMBL GEMs Clostridium uliginosum DSM 12992: Fructose and mannose metabolism
Organism: Clostridium uliginosum DSM 12992
3 reactions and 5 genes.
The model file names no subsystems; reactions are grouped by the subsystem or pathway that their identifiers have in BiGG, VMH, KEGG or MetaCyc, so a group may be only a fragment of its pathway.

1. D Fructose 1 phosphate D glyceraldehyde 3 phosphate lyase, EC 4.1.2.13
   D-Fructose 1-phosphate ⇌ Dihydroxyacetone phosphate + D-Glyceraldehyde  (cytosol)
   Genes: WP_090088676.1 or WP_090091365.1

2. Mannose 1 phosphate guanylyltransferase, EC 2.7.7.13
   GTP + H+ + D-Mannose 1-phosphate → GDP-D-mannose + Diphosphate  (cytosol)
   Genes: WP_090091000.1

3. D sorbitol dehydrogenase  D fructose producing, EC 1.1.1.15
   Nicotinamide adenine dinucleotide + D-Sorbitol → D-Fructose + H+ + Nicotinamide adenine dinucleotide - reduced  (cytosol)
   Genes: WP_090091160.1 or WP_090093473.1

Genes: WP_090088676.1, WP_090091365.1, WP_090091000.1, WP_090091160.1, WP_090093473.1